MapMan bin: Enzyme classification > EC_4 lyases > EC_4.4 carbon-sulfur lyase
Species: Petunia axillaris
Database: MapMan bin assignment (PLAZA 5.0)
Identifier: 50.4.4
Parent bin: Enzyme classification > EC_4 lyases

Genes assigned to this bin (7):
Peaxi162Scf00024g00132, Peaxi162Scf00024g00143, Peaxi162Scf00024g01313, Peaxi162Scf00102g01343, Peaxi162Scf00192g00920, Peaxi162Scf00620g00121, Peaxi162Scf01378g00122
